MapMan bin: RNA processing > RNA decay > exosome complex > EXO9 core complex > RRP40 component
Species: Galdieria sulphuraria
Database: MapMan bin assignment (Mercator4 X4, Ensembl Plants 39)
Identifier: 16.8.1.1.1
Parent bin: RNA processing > RNA decay > exosome complex > EXO9 core complex

Genes assigned to this bin (1):
- Gasu_39660 (exosome complex component RRP4)
